# Protein translocation > mitochondrion

Organism: Davidia involucrata
Source: MapMan bin assignment (PLAZA 5.0)

Protein translocation > mitochondrion > outer mitochondrion membrane TOM translocation system (10):
Dinv09029, Dinv10961, Dinv16396, Dinv18270, Dinv24185, Dinv25659, Dinv27112, Dinv28769, Dinv29803, Dinv33337

Protein translocation > mitochondrion > outer mitochondrion membrane SAM insertion system (4):
Dinv10598, Dinv21759, Dinv25404, Dinv26443

Protein translocation > mitochondrion > inner mitochondrion membrane TIM translocation system (19):
Dinv04005, Dinv10323, Dinv13719, Dinv14277, Dinv17772, Dinv22405, Dinv22671, Dinv23395, Dinv25430, Dinv31350, Dinv34629, Dinv36685, Dinv37259, Dinv37890, Dinv40846, Dinv41668, Dinv43641, Dinv44079, Dinv44224

Protein translocation > mitochondrion > inner mitochondrion membrane TIM22 insertion system (14):
Dinv37171 Dinv23190 Dinv11207 Dinv43017 Dinv42952 Dinv43148 Dinv17003 Dinv17073 Dinv09657 Dinv28681 Dinv18777 Dinv34317 Dinv09658 Dinv35533

Protein translocation > mitochondrion > inner mitochondrion membrane presequence-dependent insertion system (2):
Dinv37532, Dinv38832

Identifier: 23.2
Parent bin: Protein translocation
Child terms with annotated genes: Protein translocation > mitochondrion > outer mitochondrion membrane TOM translocation system (10); Protein translocation > mitochondrion > outer mitochondrion membrane SAM insertion system (4); Protein translocation > mitochondrion > inner mitochondrion membrane TIM translocation system (19); Protein translocation > mitochondrion > inner mitochondrion membrane TIM22 insertion system (14); Protein translocation > mitochondrion > inner mitochondrion membrane presequence-dependent insertion system (2)
